Fatty Acid Oxidation (Myristate) (SMP0374565, PW380493)

Organism: Odoribacter laneus YIT 12061
Category: Metabolite Pathway / Metabolic
Propagated by homology from SMP0001037

Description:
Fatty acid oxidation is also known as beta-oxidation. Fatty acids are an important energy source because they are anhydrous and can be reduced. Fatty acids are good sources of energy as they yield more energy than carbohydrates. The fatty acid oxidation pathway degrades fatty acids into acetyl-CoA under anaerobic and aerobic conditions. Enzymes of this pathway can process short and long chain fatty acids. The first step in the pathway is the conversion of acyl-CoA to enoyl-CoA. The pathway continues in a cycle, each turn removing two carbon atoms from the input acyl-CoA to produce acetyl-CoA. Each turn also produces NADH.

Proteins:
3-oxoacyl-[acyl-carrier-protein] synthase 2; 3-hydroxybutyryl-CoA dehydrogenase

Genes in the diagram:
HMPREF9449_02042, HMPREF9449_00336, HMPREF9449_01373, HMPREF9449_02621, HMPREF9449_02041

Compounds and other labels in the diagram:
(2E)-Tetradecenoyl-CoA; 3-Hydroxybutyryl-CoA; 3-Hydroxytetradecanoyl-CoA; 3-Oxotetradecanoyl-CoA; Acetyl-CoA; Adenosine monophosphate; Adenosine triphosphate; an oxidized electron-transfer flavoprotein ; Coenzyme A; Fatty acid; Hydrogen Ion; Lauroyl-CoA; Myristic acid; NAD; NADH; Protein; Reduced electron-transfer flavoprotein; Tetradecanoyl-CoA ; Water

Reactions among these elements:
1. Tetradecanoyl-CoA  + Hydrogen Ion + an oxidized electron-transfer flavoprotein  => Reduced electron-transfer flavoprotein + (2E)-Tetradecenoyl-CoA